One subsystem of EMBL GEMs Wenxinia saemankumensis DSM 100565, a genome-scale metabolic model of Wenxinia saemankumensis DSM 100565: 5 reactions and 4 genes.
The model file names no subsystems; reactions are grouped by the subsystem or pathway that their identifiers have in BiGG, VMH, KEGG or MetaCyc, so a group may be only a fragment of its pathway.

1. Nicotinate-mononucleotide adenylyltransferase, EC 6.3.5.1
   ATP + Deamino-NAD+ + L-Glutamine + H2O => AMP + L-Glutamate + H+ + NAD+ + Diphosphate  (cytosol)
   Genes: WP_073328310.1

2. Nicotinamide ribonucleotide phosphohydrolase, EC 3.1.3.5
   H2O + NMN => Phosphate + N Ribosylnicotinamide C11H15N2O5  (cytosol)
   Genes: WP_073329559.1

3. Purine nucleoside phosphorylase, EC 2.4.2.1
   Phosphate + N Ribosylnicotinamide C11H15N2O5 <=> H+ + Nicotinamide + Alpha-D-Ribose 1-phosphate  (cytosol)
   Genes: WP_073326700.1 or WP_073328416.1

4. Nicotinate D-ribonucleotide synthase (ATP), EC 2.7.1.173
   ATP + Nicotinate D-ribonucleoside => ADP + H+ + Nicotinate D-ribonucleotide  (cytosol)
   Genes: WP_073329559.1

5. 5'-nucleotidase, EC 3.1.3.5
   H2O + Nicotinate D-ribonucleotide => Phosphate + Nicotinate D-ribonucleoside  (cytosol)

Subsystem: NAD Metabolism